Nicotinate and Nicotinamide Metabolism (SMP0087241, PW088260)

Organism: Bos taurus
Category: Metabolic
Propagated by homology from PW000151

Description
Nicotinate (niacin) and nicotinamide - more commonly known as vitamin B3 - are precursors of the coenzymes nicotinamide-adenine dinucleotide (NAD+) and nicotinamide-adenine dinucleotide phosphate (NADP+). NAD+ synthesis occurs either de novo from amino acids, or a salvage pathway from nicotinamide. Most organisms use the de novo pathway whereas the savage pathway is only typically found in mammals. The specifics of the de novo pathway varies between organisms, but most begin by forming quinolinic acid (QA) from tryptophan (Trp) in animals, or aspartic acid in some bacteria (intestinal microflora) and plants. Nicotinate-nucleotide pyrophosphorylase converts QA into nicotinic acid mononucleotide (NaMN) by transfering a phosphoribose group. Nicotinamide mononucleotide adenylyltransferase then transfers an adenylate group to form nicotinic acid adenine dinucleotide (NaAD). Lastly, the nicotinic acid group is amidated to form a nicotinamide group, resulting in a molecule of nicotinamide adenine dinucleotide (NAD). Additionally, NAD can be phosphorylated to form NADP. The salvage pathway involves recycling nicotinamide and nicotinamide-containing molecules such as nicotinamide riboside. The precursors are fed into the NAD+ biosynthetic pathwaythrough adenylation and phosphoribosylation reactions. These compounds can be found in the diet, where the mixture of nicotinic acid and nicotinamide are called vitamin B3 or niacin. These compounds are also produced within the body when the nicotinamide group is released from NAD+ in ADP-ribose transfer reactions.

Reactions
1. NAD + Adenosine triphosphate => Adenosine diphosphate + NADP; catalyst: NAD kinase (NADK); EC 2.7.1.23; in Cytosol
2. NAD + NADPH => NADH + NADP; catalyst: NAD(P) transhydrogenase, mitochondrial (NNT); EC 1.6.1.2; in Mitochondrion
3. NAD + Pyrophosphate => Nicotinamide ribotide + Adenosine triphosphate; catalyst: Nicotinamide/nicotinic acid mononucleotide adenylyltransferase 2 (NMNAT2); in Cytosol
4. NAD + Water <=> Nicotinamide ribotide + Adenosine monophosphate; catalyst: Ectonucleotide pyrophosphatase/phosphodiesterase family member 1 (ENPP3); in Cytosol
5. Water + NAD => Nicotinamide ribotide + Adenosine monophosphate; catalyst: Peroxisomal NADH pyrophosphatase NUDT12 (NUDT12); EC 3.6.1.22; in Peroxisome
6. Adenosine diphosphate ribose + Niacinamide <=> NAD + Water; catalyst: Bone marrow stromal cell antigen 1 (BST1); EC 3.2.2.6; in Cytosol
7. Phosphate + Adenosine diphosphate ribose + Niacinamide <=> NADP + Water; catalyst: Bone marrow stromal cell antigen 1 (BST1); EC 3.2.2.6; in Cytosol
8. Niacinamide + Ribose-1-arsenate => Phosphoric acid + Nicotinamide riboside; catalyst: Purine nucleoside phosphorylase (PNP); EC 2.4.2.1; in Cytosol
9. Phosphate + Nicotinamide riboside => Nicotinamide ribotide + Water; catalyst: Cytosolic purine 5'-nucleotidase (NT5C2); EC 3.1.3.5; in Cytosol
10. Niacinamide + S-Adenosylmethionine => S-Adenosylhomocysteine + 1-Methylnicotinamide; catalyst: Phenylethanolamine N-methyltransferase (PNMT); EC 2.1.1.1; in Cytosol
11. Oxygen + 1-Methylnicotinamide + Water => Hydrogen peroxide + N1-Methyl-4-pyridone-3-carboxamide; catalyst: Aldehyde oxidase 1 (AOX1); in Cytosol
12. Oxygen + 1-Methylnicotinamide + Water => N1-Methyl-2-pyridone-5-carboxamide + Hydrogen peroxide; catalyst: Aldehyde oxidase 1 (AOX1); in Cytosol
13. Phosphoric acid + Nicotinate D-ribonucleoside => Nicotinic acid + Hydrogen Ion + Ribose 1-phosphate; catalyst: Purine nucleoside phosphorylase (PNP); EC 2.4.2.1; in Cytosol
14. Adenosine triphosphate + L-Glutamine + Nicotinic acid adenine dinucleotide + Water => NAD + Adenosine monophosphate + Pyrophosphate + L-Glutamic acid; catalyst: Glutamine-dependent NAD(+) synthetase (NADSYN1); EC 6.3.5.1; in Cytosol
15. Nicotinic acid adenine dinucleotide + Water => 2 Nicotinic acid mononucleotide; catalyst: Peroxisomal NADH pyrophosphatase NUDT12 (NUDT12); EC 3.6.1.22; in Cytosol
16. Nicotinic acid mononucleotide + Pyrophosphate + Carbon dioxide => Phosphoribosyl pyrophosphate + Quinolinic acid; catalyst: Nicotinate-nucleotide pyrophosphorylase [carboxylating] (QPRT); EC 2.4.2.19; in Cytosol
17. Phosphoribosyl pyrophosphate + Niacinamide <=> Nicotinamide ribotide + Pyrophosphate; catalyst: Nicotinamide phosphoribosyltransferase (NAMPT); EC 2.4.2.12; in Cytosol
18. Nicotinic acid mononucleotide + Water => Phosphate + Nicotinate D-ribonucleoside; catalyst: Cytosolic purine 5'-nucleotidase (NT5C2); EC 3.1.3.5; in Cytosol
19. Adenosine triphosphate + Nicotinate D-ribonucleoside => Nicotinic acid mononucleotide + Adenosine diphosphate; catalyst: Nicotinamide riboside kinase 1 (NMRK1); in Cytosol
20. Nicotinic acid mononucleotide + Adenosine triphosphate => Pyrophosphate + Nicotinic acid adenine dinucleotide; catalyst: Nicotinamide/nicotinic acid mononucleotide adenylyltransferase 2 (NMNAT2); in Cytosol
21. Nicotinic acid adenine dinucleotide + Water => Nicotinic acid mononucleotide + Adenosine monophosphate; catalyst: Peroxisomal NADH pyrophosphatase NUDT12 (NUDT12); EC 3.6.1.22; in Cytosol

Linked pathways
Tryptophan Metabolism (SMP0000063) via Quinolinic acid

Proteins
Glutamine-dependent NAD(+) synthetase (NADSYN1, Q3ZBF0); Cytosolic purine 5'-nucleotidase (NT5C2, O46411); Purine nucleoside phosphorylase (PNP, Q58DQ2); Phenylethanolamine N-methyltransferase (PNMT, P10938); Ectonucleotide pyrophosphatase/phosphodiesterase family member 3 (ENPP3, Q0II99); Aldehyde oxidase 1 (AOX1, Q3MHE7); Nicotinamide/nicotinic acid mononucleotide adenylyltransferase 2 (NMNAT2, Q0VC59); Bone marrow stromal cell antigen 1 (BST1, F1MLP3); Peroxisomal NADH pyrophosphatase NUDT12 (NUDT12, Q29RH3); NAD kinase (NADK, Q3SZD3); NAD(P) transhydrogenase, mitochondrial (NNT, A4FUB4); Nicotinamide riboside kinase 1 (NMRK1, F1N5H1); Nicotinate-nucleotide pyrophosphorylase [carboxylating] (QPRT, Q3T063); Nicotinamide phosphoribosyltransferase (NAMPT, F1MJ80)

Metabolites
1-Methylnicotinamide; Adenosine diphosphate; Adenosine diphosphate ribose; Adenosine monophosphate; Adenosine triphosphate; Carbon dioxide; Hydrogen Ion; Hydrogen peroxide; L-Glutamic acid; L-Glutamine; N1-Methyl-2-pyridone-5-carboxamide; N1-Methyl-4-pyridone-3-carboxamide; NAD; NADH; NADP; NADPH; Niacinamide; Nicotinamide riboside; Nicotinamide ribotide; Nicotinate D-ribonucleoside; Nicotinic acid; Nicotinic acid adenine dinucleotide; Nicotinic acid mononucleotide; Oxygen; Phosphate; Phosphoribosyl pyrophosphate; Phosphoric acid; Pyrophosphate; Quinolinic acid; Ribose 1-phosphate; Ribose-1-arsenate; S-Adenosylhomocysteine; S-Adenosylmethionine; Water